Organism: Marinobacterium stanieri. Proteins placed by automatic annotation (unreviewed entries).

Sub-pathway: L-tryptophan from chorismate
Step 2 of 5: anthranilate phosphoribosyltransferase (EC 2.4.2.18). Genes: trpD (SAMN05421647_101336, A0A1N6NI07)
  N-(5-phospho-beta-D-ribosyl)anthranilate + diphosphate = 5-phospho-alpha-D-ribose 1-diphosphate + anthranilate [RHEA:11768]
Step 3 of 5: phosphoribosylanthranilate isomerase (EC 5.3.1.24). Genes: trpF (SAMN05421647_10242, A0A1N6PU87)
  N-(5-phospho-beta-D-ribosyl)anthranilate = 1-(2-carboxyphenylamino)-1-deoxy-D-ribulose 5-phosphate [RHEA:21540]
Step 4 of 5: indole-3-glycerol-phosphate synthase (EC 4.1.1.48). Genes: trpC (SAMN05421647_101335, A0A1N6NI52)
  1-(2-carboxyphenylamino)-1-deoxy-D-ribulose 5-phosphate + H(+) = (1S,2R)-1-C-(indol-3-yl)glycerol 3-phosphate + CO2 + H2O [RHEA:23476]
Step 5 of 5: tryptophan synthase (EC 4.2.1.20). Genes: trpB (SAMN05421647_102330, A0A1N6Q7U5), trpA (SAMN05421647_10761, A0A1N6UJJ3), trpB (SAMN05421647_10762, A0A1N6UK14)
  (1S,2R)-1-C-(indol-3-yl)glycerol 3-phosphate + L-serine = D-glyceraldehyde 3-phosphate + L-tryptophan + H2O [RHEA:10532]

Pathway: L-tryptophan biosynthesis (amino-acid biosynthesis) in Marinobacterium stanieri.
